LPS core biosynthesis in Escherichia coli S88

Class: Bacterial outer membrane biogenesis. Proteins placed by automatic annotation (unreviewed entries).

Member: lipid IVA 3-deoxy-D-manno-octulosonic acid transferase (EC 2.4.99.12); (Kdo)-lipid IVA 3-deoxy-D-manno-octulosonic acid transferase (EC 2.4.99.13). Genes: kdtA (ECS88_4047, B7MFJ4)
  lipid IVA (E. coli) + CMP-3-deoxy-beta-D-manno-octulosonate = alpha-Kdo-(2->6)-lipid IVA (E. coli) + CMP + H(+) [RHEA:28066]
  alpha-Kdo-(2->6)-lipid IVA (E. coli) + CMP-3-deoxy-beta-D-manno-octulosonate = alpha-Kdo-(2->4)-alpha-Kdo-(2->6)-lipid IVA (E. coli) + CMP + H(+) [RHEA:28062]
Other members. Genes: waaP (ECS88_4044, B7MFJ1)
